Protein lipoylation via exogenous pathway in Brumimicrobium glaciale

Class: Protein modification. Proteins placed by automatic annotation (unreviewed entries).

Sub-pathway: protein N(6)-(lipoyl)lysine from lipoate
Step 1 of 2: lipoate--protein ligase (EC 6.3.1.20). Genes: ERX46_08195 (A0A4V1WFP7)
  L-lysyl-[lipoyl-carrier protein] + (R)-lipoate + ATP = N(6)-[(R)-lipoyl]-L-lysyl-[lipoyl-carrier protein] + AMP + diphosphate + H(+) [RHEA:49288]
